L-arginine biosynthesis in Pandoraea anhela

Class: Amino-acid biosynthesis. Proteins placed by automatic annotation (unreviewed entries).

Sub-pathway: N(2)-acetyl-L-ornithine from L-glutamate
Step 1 of 4: amino-acid N-acetyltransferase (EC 2.3.1.1). Genes: argA (PAN31108_02774, A0A5E4VNY1)
  L-glutamate + acetyl-CoA = N-acetyl-L-glutamate + CoA + H(+) [RHEA:24292]
Step 1 of 4: amino-acid N-acetyltransferase (EC 2.3.1.1); glutamate N-acetyltransferase (EC 2.3.1.35). Genes: argJ (PAN31108_04375, A0A5E4Y9Y2)
  L-glutamate + acetyl-CoA = N-acetyl-L-glutamate + CoA + H(+) [RHEA:24292]
  N(2)-acetyl-L-ornithine + L-glutamate = N-acetyl-L-glutamate + L-ornithine [RHEA:15349]
Step 2 of 4: acetylglutamate kinase (EC 2.7.2.8). Genes: argB (PAN31108_00863, A0A5E4SKB6)
  N-acetyl-L-glutamate + ATP = N-acetyl-L-glutamyl 5-phosphate + ADP [RHEA:14629]
Step 3 of 4: N-acetyl-gamma-glutamyl-phosphate reductase (EC 1.2.1.38). Genes: argC (PAN31108_03537, A0A5E4WWE7), argC (PAN31108_04138, A0A5E4XWY6)
  N-acetyl-L-glutamate 5-semialdehyde + phosphate + NADP(+) = N-acetyl-L-glutamyl 5-phosphate + NADPH + H(+) [RHEA:21588]
Step 4 of 4: acetylornithine transaminase (EC 2.6.1.11). Genes: argD (PAN31108_00261, A0A5E4RL71), argD (PAN31108_03095, A0A5E4W8Z1)
  N(2)-acetyl-L-ornithine + 2-oxoglutarate = N-acetyl-L-glutamate 5-semialdehyde + L-glutamate [RHEA:18049]

Sub-pathway: carbamoyl phosphate from bicarbonate
Step 1 of 1: carbamoyl-phosphate synthase (glutamine-hydrolyzing) (EC 6.3.5.5). Genes: carA (PAN31108_05093, A0A5E4Z7J2)
  hydrogencarbonate + L-glutamine + 2 ATP + H2O = carbamoyl phosphate + L-glutamate + 2 ADP + phosphate + 2 H(+) [RHEA:18633]
  L-glutamine + H2O = L-glutamate + NH4(+) [RHEA:15889]
Step 1 of 1: carbamoyl-phosphate synthase (glutamine-hydrolyzing) (EC 6.3.5.5); carbamoyl-phosphate synthase (ammonia) (EC 6.3.4.16). Genes: carB (PAN31108_05091, A0A5E4Z5I8)
  hydrogencarbonate + L-glutamine + 2 ATP + H2O = carbamoyl phosphate + L-glutamate + 2 ADP + phosphate + 2 H(+) [RHEA:18633]
  hydrogencarbonate + NH4(+) + 2 ATP = carbamoyl phosphate + 2 ADP + phosphate + 2 H(+) [RHEA:18029]

Sub-pathway: L-arginine from L-ornithine and carbamoyl phosphate
Step 1 of 3: ornithine carbamoyltransferase (EC 2.1.3.3). Genes: argF_2 (PAN31108_01839, A0A5E4U5I2)
  carbamoyl phosphate + L-ornithine = L-citrulline + phosphate + H(+) [RHEA:19513]
Step 2 of 3: argininosuccinate synthase (EC 6.3.4.5). Genes: argG (PAN31108_00773, A0A5E4SHB4)
  L-citrulline + L-aspartate + ATP = 2-(N(omega)-L-arginino)succinate + AMP + diphosphate + H(+) [RHEA:10932]
Step 3 of 3: argininosuccinate lyase (EC 4.3.2.1). Genes: argH (PAN31108_04519, A0A5E4YGJ3)
  2-(N(omega)-L-arginino)succinate = fumarate + L-arginine [RHEA:24020]
